One subsystem of Path2Models BMID000000141255, a genome-scale metabolic model of Xenopus tropicalis: 28 reactions and 23 genes.
The model assigns no subsystems; reactions are grouped by the KEGG pathway of their KEGG reaction, so a group may be only a fragment of its pathway. Arrows are two-way because the pipeline did not curate directions.

1. 5,10-Methylenetetrahydrofolate:dUMP C-methyltransferase, EC 2.1.1.45
   (6R)-5,10-methylenetetrahydrofolate + dUMP <-> dTMP + dihydrofolate(2-)  (intracellular)
   Genes: 100493987 or tyms

2. 5,6,7,8-tetrahydrofolate:NAD+ oxidoreductase, EC 1.5.1.3
   H(+) + NADH(2-) + dihydrofolate(2-) <-> (6S)-5,6,7,8-tetrahydrofolate + NAD(+)  (intracellular)
   Genes: dhfr or LOC733465

3. 5,10-methylenetetrahydrofolate:NAD+ oxidoreductase, EC 1.5.1.15, 1.5.1.5
   (6R)-5,10-methylenetetrahydrofolate + NAD(+) <-> NADH(2-) + (6R)-5,10-methenyltetrahydrofolate  (intracellular)
   Genes: mthfd2 or mthfd2l or mthfd1

4. R04326, EC 2.1.2.2
   H2O + N(1)-(5-phospho-D-ribosyl)glycinamide(1-) + (6R)-5,10-methenyltetrahydrofolate <-> 2 H(+) + N(2)-formyl-N(1)-(5-phospho-D-ribosyl)glycinamide(2-) + (6S)-5,6,7,8-tetrahydrofolate  (intracellular)
   Genes: gart

5. 10-Formyltetrahydrofolate:5'-phosphoribosylglycinamide formyltransferase, EC 2.1.2.2
   H(+) + N(2)-formyl-N(1)-(5-phospho-D-ribosyl)glycinamide(2-) + (6S)-5,6,7,8-tetrahydrofolate <-> 10-formyltetrahydrofolate(2-) + N(1)-(5-phospho-D-ribosyl)glycinamide(1-)  (intracellular)
   Genes: gart or mthfd1l or atic or mthfd1

6. 10-Formyltetrahydrofolate:5'-phosphoribosyl-5-amino-4-imidazolecarboxamide formyltransferase, EC 2.1.2.3
   10-formyltetrahydrofolate(2-) + 5-amino-1-(5-phospho-D-ribosyl)imidazole-4-carboxamide(2-) <-> 5-formamido-1-(5-phospho-D-ribosyl)imidazole-4-carboxamide(2-) + (6S)-5,6,7,8-tetrahydrofolate  (intracellular)
   Genes: atic or mthfd1l or mthfd1 or gart

7. 5,10-Methylenetetrahydrofolate:glycine hydroxymethyltransferase, EC 2.1.2.1
   (6R)-5,10-methylenetetrahydrofolate + H2O + glycine <-> L-serine + (6S)-5,6,7,8-tetrahydrofolate  (intracellular)
   Genes: shmt2 or shmt1 or amt

8. S-aminomethyldihydrolipoylprotein:(6S)-tetrahydrofolate aminomethyltransferase (ammonia-forming), EC 2.1.2.10
   NH4(+) + dihydrolipoylprotein + (6R)-5,10-methylenetetrahydrofolate <-> (6S)-5,6,7,8-tetrahydrofolate + S(8)-aminomethyldihydrolipoylprotein  (intracellular)
   Genes: amt or shmt2 or shmt1

9. 5-Methyltetrahydrofolate:L-homocysteine S-methyltransferase, EC 2.1.1.13, 2.1.1.14
   L-methionine zwitterion + (6S)-5,6,7,8-tetrahydrofolate <-> homocysteine zwitterion + 5-methyltetrahydrofolate(2-)  (intracellular)
   Genes: mtr or MGC75760 or bhmt

10. 5-methyltetrahydrofolate:NADP+ oxidoreductase, EC 1.5.1.20, 1.7.99.5
   H(+) + (6R)-5,10-methylenetetrahydrofolate + NADPH <-> 5-methyltetrahydrofolate(2-) + NADP(+)  (intracellular)
   Genes: mthfr

11. 5-methyltetrahydrofolate:NAD+ oxidoreductase, EC 1.5.1.20
   H(+) + NADH(2-) + (6R)-5,10-methylenetetrahydrofolate <-> 5-methyltetrahydrofolate(2-) + NAD(+)  (intracellular)
   Genes: mthfr

12. 5-methyltetrahydrofolate:ferredoxin oxidoreductase, EC 1.5.7.1
   2 H(+) + 2 reduced ferredoxin + (6R)-5,10-methylenetetrahydrofolate <-> 2 oxidized ferredoxin + 5-methyltetrahydrofolate(2-)  (intracellular)
   Genes: mthfr

13. dihydrofolate:NAD+ oxidoreductase, EC 1.5.1.3
   H(+) + NADH(2-) + folate <-> dihydrofolate(2-) + NAD(+)  (intracellular)
   Genes: dhfr or LOC733465

14. 5,6,7,8-tetrahydrofolate:NADP+ oxidoreductase, EC 1.5.1.3
   H(+) + dihydrofolate(2-) + NADPH <-> NADP(+) + (6S)-5,6,7,8-tetrahydrofolate  (intracellular)
   Genes: dhfr or LOC733465

15. dihydrofolate:NADP+ oxidoreductase, EC 1.5.1.3
   H(+) + NADPH + folate <-> dihydrofolate(2-) + NADP(+)  (intracellular)
   Genes: dhfr or LOC733465

16. 5,10-methylenetetrahydrofolate:NADP+ oxidoreductase, EC 1.5.1.5
   (6R)-5,10-methylenetetrahydrofolate + NADP(+) <-> (6R)-5,10-methenyltetrahydrofolate + NADPH  (intracellular)
   Genes: mthfd1 or mthfd2 or mthfd2l

17. 5-Formiminotetrahydrofolate ammonia-lyase (cyclizing), EC 4.3.1.4
   2 H(+) + 5-formimidoyltetrahydrofolate(2-) <-> NH4(+) + (6R)-5,10-methenyltetrahydrofolate  (intracellular)
   Genes: ftcd

18. 5,10-Methenyltetrahydrofolate 5-hydrolase (decyclizing), EC 3.5.4.9, 6.3.4.3
   H2O + (6R)-5,10-methenyltetrahydrofolate <-> H(+) + 10-formyltetrahydrofolate(2-)  (intracellular)
   Genes: mthfd2 or mthfd2l or mthfd1

19. 10-Formyltetrahydrofolate:L-methionyl-tRNA N-formyltransferase, EC 2.1.2.9
   (6S)-5,6,7,8-tetrahydrofolate + N-formylmethionyl-tRNA(fMet) <-> 10-formyltetrahydrofolate(2-) + Met-tRNA(Met)  (intracellular)
   Genes: mtfmt

20. 10-formyltetrahydrofolate:NADP+ oxidoreductase, EC 1.5.1.6
   H2O + 10-formyltetrahydrofolate(2-) + NADP(+) <-> H(+) + CO(2) + NADPH + (6S)-5,6,7,8-tetrahydrofolate  (intracellular)
   Genes: aldh1l2 or aldh1l1

21. 5-Formiminotetrahydrofolate:L-glutamate N-formiminotransferase, EC 2.1.2.5, 4.3.1.4
   L-glutamate + 5-formimidoyltetrahydrofolate(2-) <-> N-formimidoyl-L-glutamate(1-) + (6S)-5,6,7,8-tetrahydrofolate  (intracellular)
   Genes: ftcd

22. 5-Formyltetrahydrofolate:L-glutamate N-formiminotransferase, EC 2.1.2.5
   H(+) + N-formyl-L-glutamate(2-) + (6S)-5,6,7,8-tetrahydrofolate <-> L-glutamate + 5-Formyltetrahydrofolate  (intracellular)
   Genes: ftcd

23. 5-Formyltetrahydrofolate cyclo-ligase (ADP-forming), EC 6.3.3.2
   H(+) + ATP + 5-Formyltetrahydrofolate <-> H(+) + (6R)-5,10-methenyltetrahydrofolate + ADP + phosphate  (intracellular)
   Genes: mthfs or 100492599

24. S-Aminomethyldihydrolipoylprotein:(6S)-tetrahydrofolate aminomethyltransferase (ammonia-forming), EC 2.1.2.10
   H2O + (6R)-5,10-methenyltetrahydrofolate <-> H(+) + 5-Formyltetrahydrofolate  (intracellular)
   Genes: amt

25. Formate:tetrahydrofolate ligase (ADP-forming), EC 3.5.4.9, 6.3.4.3
   ATP + formate + (6S)-5,6,7,8-tetrahydrofolate <-> 10-formyltetrahydrofolate(2-) + ADP + phosphate  (intracellular)
   Genes: mthfd1l or mthfd1 or atic or gart

26. 5,6,7,8-tetrahydrofolate:NAD+ oxidoreductase, EC 1.5.1.3
   2 H(+) + 2 NADH(2-) + folate <-> (6S)-5,6,7,8-tetrahydrofolate + 2 NAD(+)  (intracellular)
   Genes: dhfr or LOC733465

27. 5,6,7,8-tetrahydrofolate:NADP+ oxidoreductase, EC 1.5.1.3
   2 H(+) + 2 NADPH + folate <-> 2 NADP(+) + (6S)-5,6,7,8-tetrahydrofolate  (intracellular)
   Genes: dhfr or LOC733465

28. 5,10-Methylenetetrahydrofolate:D-alanine 2-hydroxymethyltransferase, EC 2.1.2.7
   D-alanine zwitterion + (6R)-5,10-methylenetetrahydrofolate + H2O <-> 2-methylserine zwitterion + (6S)-5,6,7,8-tetrahydrofolate  (intracellular)
   Genes: amt or shmt2 or shmt1

Subsystem: One carbon pool by folate